Pathway: Base excision repair - Crassaminicella indica
KEGG pathway cras03410
Organism: Crassaminicella indica (Prokaryotes > Bacteria > Clostridia > Crassaminicella)
The steps and any description are KEGG's general ones. This genome's genes are matched to them by orthology.
Class: Genetic Information Processing > Replication and repair

Genes
  KVH43_07435: 8-oxoguanine DNA glycosylase [K03660; EC 3.2.2.-, 4.2.99.18]
  nth (KVH43_09665): endonuclease III [K10773; EC 3.2.2.-, 4.2.99.18]
  KVH43_04165: DNA-3-methyladenine glycosylase [K03652; EC 3.2.2.21]
  KVH43_04805: uracil-DNA glycosylase [K21929; EC 3.2.2.27]
  KVH43_04810: uracil-DNA glycosylase [K21929; EC 3.2.2.27]
  KVH43_09620: deoxyribonuclease IV [K01151; EC 3.1.21.2]
  polA (KVH43_10210): DNA polymerase I [K02335; EC 2.7.7.7]
  recJ (KVH43_08035): single-stranded-DNA-specific exonuclease RecJ [K07462; EC 3.1.-.-]
  ligA (KVH43_01830): NAD-dependent DNA ligase LigA [K01972; EC 6.5.1.2]
